A6KM74
Organism: Rattus norvegicus (translated from human by orthology)
Identifier: A6KM74

Regulation collected from pathway and interaction resources:
A0A0G2JSI8 regulates transcription of A6KM74 [HTRIdb; PMID 20610535]